# Fatty acid biosynthesis - Coccidioides immitis
KEGG pathway cim00061
Organism: Coccidioides immitis (Eukaryotes > Fungi > Ascomycetes > Eurotiomycetes)
Projected from a reference pathway through KEGG orthologs, so not all of it need apply to this organism.
Class: Metabolism > Lipid metabolism

[Fatty acid biosynthesis, elongation (module M00083, complete in this genome)]
Step 1: Acetyl-[acyl-carrier protein] + Malonyl-[acyl-carrier protein] => Acetoacetyl-[acp]. Acetyl-[acyl-carrier protein] + Malonyl-[acyl-carrier protein] <=> Acetoacetyl-[acp] + CO2 + Acyl-carrier protein (R04355, EC 2.3.1.179, 2.3.1.86). Catalysed by fatty acid synthase subunit alpha, fungi type: CIMG_08477, CIMG_08564; 3-oxoacyl-[acyl-carrier-protein] synthase II: CIMG_00789.
Step 2: Acetoacetyl-[acp] <=> (3R)-3-Hydroxybutanoyl-[acyl-carrier protein]. (3R)-3-Hydroxybutanoyl-[acyl-carrier protein] + NADP+ <=> Acetoacetyl-[acp] + NADPH + H+ (R04533, EC 1.1.1.100, 2.3.1.86). Catalysed by 3-oxoacyl-[acyl-carrier protein] reductase: CIMG_03191, CIMG_03599; fatty acid synthase subunit alpha, fungi type: CIMG_08477, CIMG_08564.
Step 3: (3R)-3-Hydroxybutanoyl-[acyl-carrier protein] <=> But-2-enoyl-[acyl-carrier protein]. (3R)-3-Hydroxybutanoyl-[acyl-carrier protein] <=> But-2-enoyl-[acyl-carrier protein] + H2O (R04428, EC 2.3.1.86). Catalysed by fatty acid synthase subunit beta, fungi type: CIMG_08479, CIMG_08565.
Step 4: But-2-enoyl-[acyl-carrier protein] <=> Butyryl-[acp]. Butyryl-[acp] + NADP+ <=> But-2-enoyl-[acyl-carrier protein] + NADPH + H+ (R04430, EC 2.3.1.86, 1.3.1.-). Catalysed by fatty acid synthase subunit beta, fungi type: CIMG_08479, CIMG_08565; mitochondrial enoyl-[acyl-carrier protein] reductase / trans-2-enoyl-CoA reductase: CIMG_08466.
Step 5: Butyryl-[acp] + Malonyl-[acyl-carrier protein] => 3-Oxohexanoyl-[acp]. Butyryl-[acp] + Malonyl-[acyl-carrier protein] <=> 3-Oxohexanoyl-[acp] + CO2 + Acyl-carrier protein (R04952, EC 2.3.1.179, 2.3.1.86). Catalysed by fatty acid synthase subunit alpha, fungi type: CIMG_08477, CIMG_08564; 3-oxoacyl-[acyl-carrier-protein] synthase II: CIMG_00789.
Step 6: 3-Oxohexanoyl-[acp] <=> (3R)-3-Hydroxyhexanoyl-[acyl-carrier protein]. (3R)-3-Hydroxyhexanoyl-[acyl-carrier protein] + NADP+ <=> 3-Oxohexanoyl-[acp] + NADPH + H+ (R04953, EC 1.1.1.100, 2.3.1.86). Catalysed by 3-oxoacyl-[acyl-carrier protein] reductase: CIMG_03191, CIMG_03599; fatty acid synthase subunit alpha, fungi type: CIMG_08477, CIMG_08564.
Step 7: (3R)-3-Hydroxyhexanoyl-[acyl-carrier protein] <=> trans-Hex-2-enoyl-[acp]. (3R)-3-Hydroxyhexanoyl-[acyl-carrier protein] <=> trans-Hex-2-enoyl-[acp] + H2O (R04954, EC 2.3.1.86). Catalysed by fatty acid synthase subunit beta, fungi type: CIMG_08479, CIMG_08565.
Step 8: trans-Hex-2-enoyl-[acp] <=> Hexanoyl-[acp]. Hexanoyl-[acp] + NADP+ <=> trans-Hex-2-enoyl-[acp] + NADPH + H+ (R04956, EC 2.3.1.86, 1.3.1.-). Catalysed by fatty acid synthase subunit beta, fungi type: CIMG_08479, CIMG_08565; mitochondrial enoyl-[acyl-carrier protein] reductase / trans-2-enoyl-CoA reductase: CIMG_08466.
Step 9: Hexanoyl-[acp] + Malonyl-[acyl-carrier protein] => 3-Oxooctanoyl-[acp]. Hexanoyl-[acp] + Malonyl-[acyl-carrier protein] <=> 3-Oxooctanoyl-[acp] + CO2 + Acyl-carrier protein (R04957, EC 2.3.1.179, 2.3.1.86). Catalysed by fatty acid synthase subunit alpha, fungi type: CIMG_08477, CIMG_08564; 3-oxoacyl-[acyl-carrier-protein] synthase II: CIMG_00789.
Step 10: 3-Oxooctanoyl-[acp] <=> (3R)-3-Hydroxyoctanoyl-[acyl-carrier protein]. (3R)-3-Hydroxyoctanoyl-[acyl-carrier protein] + NADP+ <=> 3-Oxooctanoyl-[acp] + NADPH + H+ (R04536, EC 1.1.1.100, 2.3.1.86). Catalysed by 3-oxoacyl-[acyl-carrier protein] reductase: CIMG_03191, CIMG_03599; fatty acid synthase subunit alpha, fungi type: CIMG_08477, CIMG_08564.
Step 11: (3R)-3-Hydroxyoctanoyl-[acyl-carrier protein] <=> trans-Oct-2-enoyl-[acp]. (3R)-3-Hydroxyoctanoyl-[acyl-carrier protein] <=> trans-Oct-2-enoyl-[acp] + H2O (R04537, EC 2.3.1.86). Catalysed by fatty acid synthase subunit beta, fungi type: CIMG_08479, CIMG_08565.
Step 12: trans-Oct-2-enoyl-[acp] <=> Octanoyl-[acp]. Octanoyl-[acp] + NADP+ <=> trans-Oct-2-enoyl-[acp] + NADPH + H+ (R04959, EC 2.3.1.86, 1.3.1.-). Catalysed by fatty acid synthase subunit beta, fungi type: CIMG_08479, CIMG_08565; mitochondrial enoyl-[acyl-carrier protein] reductase / trans-2-enoyl-CoA reductase: CIMG_08466.
Step 13: Octanoyl-[acp] + Malonyl-[acyl-carrier protein] => 3-Oxodecanoyl-[acp]. Octanoyl-[acp] + Malonyl-[acyl-carrier protein] <=> 3-Oxodecanoyl-[acp] + CO2 + Acyl-carrier protein (R04960, EC 2.3.1.179, 2.3.1.86). Catalysed by fatty acid synthase subunit alpha, fungi type: CIMG_08477, CIMG_08564; 3-oxoacyl-[acyl-carrier-protein] synthase II: CIMG_00789.
Step 14: 3-Oxodecanoyl-[acp] <=> (3R)-3-Hydroxydecanoyl-[acyl-carrier protein]. (3R)-3-Hydroxydecanoyl-[acyl-carrier protein] + NADP+ <=> 3-Oxodecanoyl-[acp] + NADPH (R04534, EC 1.1.1.100, 2.3.1.86). Catalysed by 3-oxoacyl-[acyl-carrier protein] reductase: CIMG_03191, CIMG_03599; fatty acid synthase subunit alpha, fungi type: CIMG_08477, CIMG_08564.
Step 15: (3R)-3-Hydroxydecanoyl-[acyl-carrier protein] <=> trans-Dec-2-enoyl-[acp]. (3R)-3-Hydroxydecanoyl-[acyl-carrier protein] <=> trans-Dec-2-enoyl-[acp] + H2O (R04535, EC 2.3.1.86). Catalysed by fatty acid synthase subunit beta, fungi type: CIMG_08479, CIMG_08565.
Step 16: trans-Dec-2-enoyl-[acp] <=> Decanoyl-[acp]. Decanoyl-[acp] + NADP+ <=> trans-Dec-2-enoyl-[acp] + NADPH + H+ (R04962, EC 2.3.1.86, 1.3.1.-). Catalysed by fatty acid synthase subunit beta, fungi type: CIMG_08479, CIMG_08565; mitochondrial enoyl-[acyl-carrier protein] reductase / trans-2-enoyl-CoA reductase: CIMG_08466.
Step 17: Decanoyl-[acp] + Malonyl-[acyl-carrier protein] => 3-Oxododecanoyl-[acp]. Decanoyl-[acp] + Malonyl-[acyl-carrier protein] <=> 3-Oxododecanoyl-[acp] + CO2 + Acyl-carrier protein (R04963, EC 2.3.1.179, 2.3.1.86). Catalysed by fatty acid synthase subunit alpha, fungi type: CIMG_08477, CIMG_08564; 3-oxoacyl-[acyl-carrier-protein] synthase II: CIMG_00789.
Step 18: 3-Oxododecanoyl-[acp] <=> (3R)-3-Hydroxydodecanoyl-[acyl-carrier protein]. (3R)-3-Hydroxydodecanoyl-[acyl-carrier protein] + NADP+ <=> 3-Oxododecanoyl-[acp] + NADPH + H+ (R04964, EC 1.1.1.100, 2.3.1.86). Catalysed by 3-oxoacyl-[acyl-carrier protein] reductase: CIMG_03191, CIMG_03599; fatty acid synthase subunit alpha, fungi type: CIMG_08477, CIMG_08564.
Step 19: (3R)-3-Hydroxydodecanoyl-[acyl-carrier protein] <=> trans-Dodec-2-enoyl-[acp]. (3R)-3-Hydroxydodecanoyl-[acyl-carrier protein] <=> trans-Dodec-2-enoyl-[acp] + H2O (R04965, EC 2.3.1.86). Catalysed by fatty acid synthase subunit beta, fungi type: CIMG_08479, CIMG_08565.
Step 20: trans-Dodec-2-enoyl-[acp] <=> Dodecanoyl-[acyl-carrier protein]. Dodecanoyl-[acyl-carrier protein] + NADP+ <=> trans-Dodec-2-enoyl-[acp] + NADPH + H+ (R04725, EC 2.3.1.86, 1.3.1.-). Catalysed by fatty acid synthase subunit beta, fungi type: CIMG_08479, CIMG_08565; mitochondrial enoyl-[acyl-carrier protein] reductase / trans-2-enoyl-CoA reductase: CIMG_08466.
Step 21: Dodecanoyl-[acyl-carrier protein] + Malonyl-[acyl-carrier protein] => 3-Oxotetradecanoyl-[acp]. Dodecanoyl-[acyl-carrier protein] + Malonyl-[acyl-carrier protein] <=> 3-Oxotetradecanoyl-[acp] + CO2 + Acyl-carrier protein (R04726, EC 2.3.1.179, 2.3.1.86). Catalysed by fatty acid synthase subunit alpha, fungi type: CIMG_08477, CIMG_08564; 3-oxoacyl-[acyl-carrier-protein] synthase II: CIMG_00789.
Step 22: 3-Oxotetradecanoyl-[acp] <=> (3R)-3-Hydroxytetradecanoyl-[acyl-carrier protein]. (3R)-3-Hydroxytetradecanoyl-[acyl-carrier protein] + NADP+ <=> 3-Oxotetradecanoyl-[acp] + NADPH + H+ (R04566, EC 1.1.1.100, 2.3.1.86). Catalysed by 3-oxoacyl-[acyl-carrier protein] reductase: CIMG_03191, CIMG_03599; fatty acid synthase subunit alpha, fungi type: CIMG_08477, CIMG_08564.
Step 23: (3R)-3-Hydroxytetradecanoyl-[acyl-carrier protein] <=> trans-Tetradec-2-enoyl-[acp]. (3R)-3-Hydroxytetradecanoyl-[acyl-carrier protein] <=> trans-Tetradec-2-enoyl-[acp] + H2O (R04568, EC 2.3.1.86). Catalysed by fatty acid synthase subunit beta, fungi type: CIMG_08479, CIMG_08565.
Step 24: trans-Tetradec-2-enoyl-[acp] <=> Tetradecanoyl-[acp]. Tetradecanoyl-[acp] + NADP+ <=> trans-Tetradec-2-enoyl-[acp] + NADPH + H+ (R04967, EC 2.3.1.86, 1.3.1.-). Catalysed by fatty acid synthase subunit beta, fungi type: CIMG_08479, CIMG_08565; mitochondrial enoyl-[acyl-carrier protein] reductase / trans-2-enoyl-CoA reductase: CIMG_08466.
Step 25: Tetradecanoyl-[acp] + Malonyl-[acyl-carrier protein] => 3-Oxohexadecanoyl-[acp]. Tetradecanoyl-[acp] + Malonyl-[acyl-carrier protein] <=> 3-Oxohexadecanoyl-[acp] + CO2 + Acyl-carrier protein (R04968, EC 2.3.1.179, 2.3.1.86). Catalysed by fatty acid synthase subunit alpha, fungi type: CIMG_08477, CIMG_08564; 3-oxoacyl-[acyl-carrier-protein] synthase II: CIMG_00789.
Step 26: 3-Oxohexadecanoyl-[acp] <=> (3R)-3-Hydroxypalmitoyl-[acyl-carrier protein]. (3R)-3-Hydroxypalmitoyl-[acyl-carrier protein] + NADP+ <=> 3-Oxohexadecanoyl-[acp] + NADPH + H+ (R04543, EC 1.1.1.100, 2.3.1.86). Catalysed by 3-oxoacyl-[acyl-carrier protein] reductase: CIMG_03191, CIMG_03599; fatty acid synthase subunit alpha, fungi type: CIMG_08477, CIMG_08564.
Step 27: (3R)-3-Hydroxypalmitoyl-[acyl-carrier protein] <=> trans-Hexadec-2-enoyl-[acp]. (3R)-3-Hydroxypalmitoyl-[acyl-carrier protein] <=> trans-Hexadec-2-enoyl-[acp] + H2O (R04544, EC 2.3.1.86). Catalysed by fatty acid synthase subunit beta, fungi type: CIMG_08479, CIMG_08565.
Step 28: trans-Hexadec-2-enoyl-[acp] <=> Hexadecanoyl-[acp]. Hexadecanoyl-[acp] + NADP+ <=> trans-Hexadec-2-enoyl-[acp] + NADPH + H+ (R04970, EC 2.3.1.86, 1.3.1.-). Catalysed by fatty acid synthase subunit beta, fungi type: CIMG_08479, CIMG_08565; mitochondrial enoyl-[acyl-carrier protein] reductase / trans-2-enoyl-CoA reductase: CIMG_08466.

[Fatty acid biosynthesis, initiation (module M00082, complete in this genome)]
Step 1: Acetyl-CoA <=> Malonyl-CoA. ATP + Acetyl-CoA + HCO3- <=> ADP + Orthophosphate + Malonyl-CoA (R00742, EC 6.4.1.2). Catalysed by acetyl-CoA carboxylase / biotin carboxylase 1: CIMG_00827.
Step 2: Malonyl-CoA => Malonyl-[acyl-carrier protein]. Malonyl-CoA + Acyl-carrier protein <=> CoA + Malonyl-[acyl-carrier protein] (R01626, EC 2.3.1.86). Catalysed by fatty acid synthase subunit beta, fungi type: CIMG_08479, CIMG_08565.
Step 3: From the substrate of step 1: Acetyl-CoA => Acetyl-[acyl-carrier protein]. Acetyl-CoA + Acyl-carrier protein <=> CoA + Acetyl-[acyl-carrier protein] (R01624, EC 2.3.1.86). Catalysed by fatty acid synthase subunit beta, fungi type: CIMG_08479, CIMG_08565.
Step 4: Acetyl-[acyl-carrier protein] + Malonyl-[acyl-carrier protein] => Acetoacetyl-[acp]. Reaction R04355 (CIMG_08477, CIMG_08564, CIMG_00789), as in step 1 of module M00083.

[Further reactions]
Hexadecanoic acid => Palmitoyl-CoA. ATP + Hexadecanoic acid + CoA <=> AMP + Palmitoyl-CoA + Diphosphate (R01280, EC 6.2.1.3). Catalysed by long-chain-fatty-acid---CoA ligase: CIMG_07819, CIMG06305 (CIMG_11724).
Acyl-[acyl-carrier protein] + Malonyl-[acyl-carrier protein] => 3-Oxoacyl-[acyl-carrier protein]. Acyl-[acyl-carrier protein] + Malonyl-[acyl-carrier protein] <=> 3-Oxoacyl-[acyl-carrier protein] + CO2 + Acyl-carrier protein (R02768, EC 2.3.1.179). Catalysed by 3-oxoacyl-[acyl-carrier-protein] synthase II: CIMG_00789.
3-Oxoacyl-[acyl-carrier protein] <=> (3R)-3-Hydroxyacyl-[acyl-carrier protein]. (3R)-3-Hydroxyacyl-[acyl-carrier protein] + NADP+ <=> 3-Oxoacyl-[acyl-carrier protein] + NADPH + H+ (R02767, EC 1.1.1.100). Catalysed by 3-oxoacyl-[acyl-carrier protein] reductase: CIMG_03191, CIMG_03599.
trans-2,3-Dehydroacyl-[acyl-carrier protein] <=> Acyl-[acyl-carrier protein]. Acyl-[acyl-carrier protein] + NADP+ <=> trans-2,3-Dehydroacyl-[acyl-carrier protein] + NADPH + H+ (R01404, EC 1.3.1.-). Catalysed by fatty acid synthase subunit beta, fungi type: CIMG_08479, CIMG_08565; mitochondrial enoyl-[acyl-carrier protein] reductase / trans-2-enoyl-CoA reductase: CIMG_08466.
Hexadecanoyl-[acp] + Malonyl-[acyl-carrier protein] => 3-Oxostearoyl-[acp]. Hexadecanoyl-[acp] + Malonyl-[acyl-carrier protein] <=> 3-Oxostearoyl-[acp] + Acyl-carrier protein + CO2 (R07762, EC 2.3.1.179). Catalysed by 3-oxoacyl-[acyl-carrier-protein] synthase II: CIMG_00789.
3-Oxostearoyl-[acp] <=> (3R)-3-Hydroxyoctadecanoyl-[acyl-carrier protein]. 3-Oxostearoyl-[acp] + NADPH + H+ <=> (3R)-3-Hydroxyoctadecanoyl-[acyl-carrier protein] + NADP+ (R07763, EC 1.1.1.100). Catalysed by 3-oxoacyl-[acyl-carrier protein] reductase: CIMG_03191, CIMG_03599.
Hexadecanoyl-[acp] => Palmitoyl-CoA. Hexadecanoyl-[acp] + CoA <=> Palmitoyl-CoA + Acyl-carrier protein (R10700, EC 2.3.1.86). Catalysed by fatty acid synthase subunit beta, fungi type: CIMG_08479, CIMG_08565.
Long-chain fatty acid => Long-chain acyl-CoA. ATP + Long-chain fatty acid + CoA <=> AMP + Diphosphate + Long-chain acyl-CoA (R00390, EC 6.2.1.3). Catalysed by long-chain-fatty-acid---CoA ligase: CIMG_07819, CIMG06305.
Malonyl-CoA + Acetyl-CoA => Long-chain acyl-CoA. Acetyl-CoA + n Malonyl-CoA + 2n NADPH + 4n H+ <=> Long-chain acyl-CoA + n CoA + n CO2 + 2n NADP+ + n H2O (R05190, EC 2.3.1.86). Catalysed by fatty acid synthase subunit alpha, fungi type: CIMG_08477, CIMG_08564; fatty acid synthase subunit beta, fungi type: CIMG_08479, CIMG_08565.
Malonate => Malonyl-CoA. ATP + Malonate + CoA <=> AMP + Diphosphate + Malonyl-CoA (R12300, EC 6.2.1.76, 6.2.1.-). Catalysed by malonyl-CoA/methylmalonyl-CoA synthetase: CIMG_05890, CIMG_08112.

[Other genes on the map]
CIMG_03997: acyl carrier protein [K03955]

[Modules complete in this genome]
beta-Oxidation, acyl-CoA synthesis (M00086)
Fatty acid biosynthesis, initiation (M00082)
Fatty acid biosynthesis, elongation (M00083)
